EMBL GEMs Saccharomonospora saliphila YIM 90502: Fatty acid synthesis
Organism: Saccharomonospora saliphila YIM 90502
3 reactions and 2 genes.
The model file names no subsystems; reactions are grouped by the subsystem or pathway that their identifiers have in BiGG, VMH, KEGG or MetaCyc, so a group may be only a fragment of its pathway.

1. B-ketoacyl synthetase (octadecanoate) (KAS13), EC 2.3.1.41
   Acetyl-CoA + 23 H+ + 8 Malonyl-CoA + 16 NADPH → 8 CO2 + 9 CoA + 7 H2O + 16 NADP+ + Octadecanoate (n-C18:0)  (cytosol)
   Genes: WP_019819331.1 and WP_028661442.1

2. B-ketoacyl synthetase (n-C18:1) (KAS17)
   Acetyl-CoA + 22 H+ + 8 Malonyl-CoA + 15 NADPH → 8 CO2 + 9 CoA + 7 H2O + 15 NADP+ + Octadecenoate (n-C18:1)  (cytosol)
   Genes: WP_019819331.1 and WP_028661442.1

3. B-ketoacyl synthetase (n-C16:1) (KAS7)
   Acetyl-CoA + 19 H+ + 7 Malonyl-CoA + 13 NADPH → 7 CO2 + 8 CoA + 6 H2O + Hexadecenoate (n-C16:1) + 13 NADP+  (cytosol)
   Genes: WP_019819331.1 and WP_028661442.1

Genes: WP_019819331.1, WP_028661442.1